# Carbon fixation pathways in prokaryotes - Prosthecochloris sp. GSB1
KEGG pathway pros00720
Organism: Prosthecochloris sp. GSB1 (Prokaryotes > Bacteria > Chlorobiota > Prosthecochloris)
Derived from the reference map by orthology, which does not show that the pathway is active here.
Class: Metabolism > Energy metabolism

Carbon fixation is an important pathway for autotrophs living in various environments. Plants and cyanobacteria fix CO2 as organic compounds using solar energy mainly by the reductive pentose phosphate cycle (also called Calvin cycle, Calvin-Benson cycle, or Calvin-Benson-Bassham cycle). There are, at least, five additional carbon fixation pathways known to exist in autotrophic bacteria and archaea, which differ in reducing compounds, energy source, and oxygen sensitivity of enzymes. (i) The reductive citric acid cycle (Arnon-Buchanan cycle) is found in microaerophiles and anaerobes, such as green sulfur bacteria. In one complete turn of this cycle, four molecules of CO2 are fixed by the enzymes that are sensitive to oxygen, resulting in the production of one molecule of oxaloacetate, which is itself an intermediate of the cycle. (ii) The reductive acetyl-CoA pathway (Wood-Ljungdahl pathway) is found in strictly anaerobic bacteria and archaea (Proteobacteria, Planctomycetes, Spirochaetes, and Euryarchaeota), some of which are methane-forming. A bifunctional enzyme, carbon monoxide dehydrogenase/acetyl-CoA synthase, catalyzes the reactions from CO2 to CO and from CO2 to a methyl group, and then to generate acetyl-CoA. (iii) The 3-hydroxypropionate bicycle is found in some green non-sulphur bacteria of the family Chloroflexaceae. In one complete turn of this bicycle, three molecules of bicarbonate are converted into one molecule of pyruvate. In addition, this bicycle provides the secondary benefit of useful intermediates for biosynthesis: acetyl-CoA, glyoxylate, and succinyl-CoA. (iv) The hydroxypropionate-hydroxybutyrate cycle is found in aerobic Crenarchaeota, Acidianus, Metallosphaera, and Sulfolobales. Some of the intermediates and the carboxylation reactions are the same as in the 3-hydroxypropionate bicycle. One complete turn of this cycle generates two molecules of acetyl-CoA, one of which is reutilized in the the cycle and the other is removed for cell material biosynthesis. (v) The dicarboxylate-hydroxybutyrate cycle was named after its intermediates: succinate (a kind of dicarboxylate) and hydroxybutyrate. This cycle has been found only in Ignicoccus hospitals, a strictly anaerobic hyperthermophilic archaea. Recent genome study suggests that this cycle may exist in Desulfurococcales (to which Ignicoccus belongs) and Thermoproteales (a taxon close to the origin of archaea). The first half of the cycle, from acetyl-CoA to succinate-CoA, corresponds to the reductive citric acid cycle and the latter half of the cycle, from succinate-CoA to two molecules of acetyl-CoA, corresponds to the hydroxypropionate-hydroxybutyrate cycle.

## Reductive citrate cycle (Arnon-Buchanan cycle) (module M00173, complete in this genome)
1) Acetyl-CoA => Pyruvate. 2 Reduced ferredoxin + Acetyl-CoA + CO2 + 2 H+ <=> 2 Oxidized ferredoxin + Pyruvate + CoA (R01196, EC 1.2.7.1, 1.2.7.11). Catalysed by 2-oxoglutarate/2-oxoacid ferredoxin oxidoreductase subunit alpha: CHL67_01525, CHL67_04165; 2-oxoglutarate/2-oxoacid ferredoxin oxidoreductase subunit beta: CHL67_01520, CHL67_04170; pyruvate-ferredoxin/flavodoxin oxidoreductase: nifJ (CHL67_09040). Alternatively: Pyruvate + CoA + Oxidized flavodoxin <=> Acetyl-CoA + CO2 + Reduced flavodoxin (R10866, EC 1.2.8.1). Catalysed by pyruvate-ferredoxin/flavodoxin oxidoreductase: nifJ.
2) Pyruvate => Phosphoenolpyruvate. ATP + Pyruvate + Orthophosphate <=> AMP + Phosphoenolpyruvate + Diphosphate (R00206, EC 2.7.9.1). Catalysed by pyruvate, orthophosphate dikinase: CHL67_09305.
3) Phosphoenolpyruvate => Oxaloacetate. Reaction R00345. No gene is listed for this step.
* Alternative to steps 2-3: Pyruvate => Oxaloacetate. ATP + Pyruvate + HCO3- <=> ADP + Orthophosphate + Oxaloacetate (R00344, EC 6.4.1.1). Catalysed by pyruvate carboxylase: CHL67_05770; pyruvate carboxylase subunit B: CHL67_06655.
4) Oxaloacetate => (S)-Malate. (S)-Malate + NAD+ <=> Oxaloacetate + NADH + H+ (R00342, EC 1.1.1.37). Catalysed by malate dehydrogenase: mdh (CHL67_03245).
5) (S)-Malate <=> Fumarate. (S)-Malate <=> Fumarate + H2O (R01082, EC 4.2.1.2). Catalysed by fumarate hydratase, class II: fumC (CHL67_06715).
6) Fumarate <=> Succinate. Quinone + Succinate <=> Hydroquinone + Fumarate (R02164, EC 1.3.5.1). Catalysed by succinate dehydrogenase flavoprotein subunit: CHL67_01260, CHL67_11650; succinate dehydrogenase iron-sulfur subunit: CHL67_01265, CHL67_07580; succinate dehydrogenase cytochrome b subunit: CHL67_01270, sdhC (CHL67_11660); succinate dehydrogenase membrane anchor subunit: CHL67_11655.
7) Succinate => Succinyl-CoA. ATP + Succinate + CoA <=> ADP + Orthophosphate + Succinyl-CoA (R00405, EC 6.2.1.5). Catalysed by succinyl-CoA synthetase alpha subunit: CHL67_02245; succinyl-CoA synthetase beta subunit: CHL67_08635.
8) Succinyl-CoA => 2-Oxoglutarate. 2 Reduced ferredoxin + Succinyl-CoA + CO2 + 2 H+ <=> 2 Oxidized ferredoxin + 2-Oxoglutarate + CoA (R01197, EC 1.2.7.11, 1.2.7.3). Catalysed by 2-oxoglutarate/2-oxoacid ferredoxin oxidoreductase subunit alpha: CHL67_01525, CHL67_04165; 2-oxoglutarate/2-oxoacid ferredoxin oxidoreductase subunit beta: CHL67_01520, CHL67_04170.
9) 2-Oxoglutarate => Isocitrate. Isocitrate + NADP+ <=> 2-Oxoglutarate + CO2 + NADPH + H+ (R00267, EC 1.1.1.42). Catalysed by isocitrate dehydrogenase: CHL67_03105.
10) Isocitrate => cis-Aconitate. Isocitrate <=> cis-Aconitate + H2O (R01900, EC 4.2.1.3). Catalysed by aconitate hydratase: acnA (CHL67_11430); aconitate hydratase 2 / 2-methylisocitrate dehydratase: acnB (CHL67_02850).
11) cis-Aconitate => Citrate. Citrate <=> cis-Aconitate + H2O (R01325, EC 4.2.1.3). Catalysed by aconitate hydratase: acnA; aconitate hydratase 2 / 2-methylisocitrate dehydratase: acnB.
12) Citrate => (3S)-Citryl-CoA. Reaction R01322. No gene is listed for this step.
13) (3S)-Citryl-CoA => Oxaloacetate + Acetyl-CoA. Reaction R00354. No gene is listed for this step.
* Alternative to steps 12-13: Citrate => Acetyl-CoA. ATP + Citrate + CoA <=> ADP + Orthophosphate + Acetyl-CoA + Oxaloacetate (R00352, EC 2.3.3.8). Catalysed by ATP-citrate lyase alpha-subunit: CHL67_05990; ATP-citrate lyase beta-subunit: CHL67_05995.

## Further reactions
* Acetyl-CoA => Malonyl-CoA. ATP + Acetyl-CoA + HCO3- <=> ADP + Orthophosphate + Malonyl-CoA (R00742, EC 6.4.1.2). Catalysed by acetyl-CoA carboxylase, biotin carboxylase subunit: accC (CHL67_01495), CHL67_05775; acetyl-CoA carboxylase carboxyl transferase subunit alpha: CHL67_01515; acetyl-CoA carboxylase carboxyl transferase subunit beta: CHL67_09790; acetyl-CoA carboxylase biotin carboxyl carrier protein: accB (CHL67_01500).
* (S)-Methylmalonyl-CoA => (R)-Methylmalonyl-CoA. (R)-Methylmalonyl-CoA <=> (S)-Methylmalonyl-CoA (R02765, EC 5.1.99.1). Catalysed by methylmalonyl-CoA/ethylmalonyl-CoA epimerase: mce (CHL67_06810).
* (R)-Methylmalonyl-CoA <=> Succinyl-CoA (R00833, EC 5.4.99.2). Catalysed by methylmalonyl-CoA mutase: CHL67_06820; methylmalonyl-CoA mutase, C-terminal domain: CHL67_06825.
* CO2 => CO. CO + H2O + 2 Oxidized ferredoxin <=> CO2 + 2 Reduced ferredoxin + 2 H+ (R07157, EC 1.2.7.4). Catalysed by anaerobic carbon-monoxide dehydrogenase catalytic subunit: CHL67_00350.
* 10-Formyltetrahydrofolate => 5,10-Methenyltetrahydrofolate. 5,10-Methenyltetrahydrofolate + H2O <=> 10-Formyltetrahydrofolate + H+ (R01655, EC 3.5.4.9). Catalysed by methylenetetrahydrofolate dehydrogenase (NADP+) / methenyltetrahydrofolate cyclohydrolase: CHL67_05465.
* 5,10-Methenyltetrahydrofolate => 5,10-Methylenetetrahydrofolate. 5,10-Methylenetetrahydrofolate + NADP+ <=> 5,10-Methenyltetrahydrofolate + NADPH (R01220, EC 1.5.1.5). Catalysed by methylenetetrahydrofolate dehydrogenase (NADP+) / methenyltetrahydrofolate cyclohydrolase: CHL67_05465.
* 5,10-Methylenetetrahydrofolate => 5-Methyltetrahydrofolate. 5-Methyltetrahydrofolate + NAD+ <=> 5,10-Methylenetetrahydrofolate + NADH + H+ (R07168, EC 1.5.1.54). Catalysed by methylenetetrahydrofolate reductase (NADH): metF (CHL67_03920).
* Acetyl phosphate <=> Acetate. ATP + Acetate <=> ADP + Acetyl phosphate (R00315, EC 2.7.2.1). Catalysed by acetate kinase: CHL67_07855.
* Acetate => Acetyl-CoA. ATP + Acetate + CoA <=> AMP + Diphosphate + Acetyl-CoA (R00235, EC 6.2.1.1). Catalysed by acetyl-CoA synthetase: acs (CHL67_09160).

## Compounds on the reference map, across all species
CO2; Pyruvate; Acetyl-CoA; 2-Oxoglutarate; Acetate; Oxaloacetate; Succinate; Glyoxylate; Formate; Phosphoenolpyruvate; Malonyl-CoA; Succinyl-CoA; Propanoyl-CoA; Tetrahydrofolate; Fumarate; 5,10-Methylenetetrahydrofolate; (S)-Malate; Citrate; 3-Oxopropanoate; Acetyl phosphate; Succinate semialdehyde; 10-Formyltetrahydrofolate; CO; HCO3-; Isocitrate; Acetoacetyl-CoA; cis-Aconitate; 5-Methyltetrahydrofolate; 5,10-Methenyltetrahydrofolate; (3S)-Citryl-CoA; (S)-Methylmalonyl-CoA; Crotonoyl-CoA; Propenoyl-CoA; 4-Hydroxybutanoic acid; (3S)-Citramalyl-CoA; 3-Hydroxypropanoate; (S)-3-Hydroxybutanoyl-CoA; (R)-Methylmalonyl-CoA; L-Malyl-CoA; 3-Hydroxypropionyl-CoA; L-erythro-3-Methylmalyl-CoA; 2-Methylfumaryl-CoA; 4-Hydroxybutyryl-CoA; 3-Methylfumaryl-CoA

## Modules complete in this genome
* Reductive citrate cycle (Arnon-Buchanan cycle) (M00173)

## Related pathways
* Carbon fixation by Calvin cycle
